Organism: Nymphaea colorata

Inferred computationally, by protein orthology, from the curated rice pathway; names of forms and residue numbers follow that pathway's proteins.

Steps (the source gives no order; links and order are inferred where one step's product is used by another):

Step 1: Localization of GRF10
Inputs: Homologues of GRF10 [cytosol]
Outputs: Homologues of GRF10 [nucleoplasm]
Where:
  Homologues of GRF10 = any of NC10G0143520, NC9G0271710, NC14G0011120, NC14G0281970
Leads to: step 2

Step 2: GRF10:GIF1 complex formation
Inputs: NC6G0040920 + Homologues of GRF10
Outputs: GRF10:GIF1 complex
Takes place in: nucleoplasm
Where:
  GRF10:GIF1 complex = complex of NC6G0040920, Homologues of GRF10

Step 3: Localization of GRF6
Inputs: Homologues of GRF6 [cytosol]
Outputs: Homologues of GRF6 [nucleoplasm]
Where:
  Homologues of GRF6 = any of NC4G0199540, NC3G0227020
Leads to: step 4

Step 4: GRF6:GIF1 complex formation
Inputs: NC6G0040920 + Homologues of GRF6
Outputs: GRF6:GIF1 complex
Takes place in: nucleoplasm
Where:
  GRF6:GIF1 complex = complex of NC6G0040920, Homologues of GRF6

Step 5: Localization of IDS1
Inputs: NC5G0262150 [cytosol]
Outputs: NC5G0262150 [nucleoplasm]
Leads to: step 7, step 8

Step 6: Localization of SNB
Inputs: NC5G0262150 [cytosol]
Outputs: NC5G0262150 [nucleoplasm]
Leads to: step 7, step 8

Step 7: IDS1:ASP1 complex formation
Inputs: Homologues of TPL/TPR2 + NC5G0262150
Outputs: IDS1:ASP1 complex
Takes place in: nucleoplasm
Where:
  Homologues of TPL/TPR2 = any of NC4G0022870, NC12G0185900
  IDS1:ASP1 complex = complex of Homologues of TPL/TPR2, NC5G0262150

Step 8: SNB:ASP1 complex formation
Inputs: Homologues of TPL/TPR2 + NC5G0262150
Outputs: IDS1:ASP1 complex
Takes place in: nucleoplasm

Step 9: Localization of GAMYB
Inputs: NC1G0260290 [cytosol]
Outputs: NC1G0260290 [nucleoplasm]

Step 10: Conversion of inactive cytokinin to active cytokinin
Inputs: H2O + 9-ribosyl-trans-zeatin 5'-phosphate [cytosol]
Outputs: trans-zeatin [cytosol] + D-ribose 5-phosphate [cytosol]
Catalysed by: Homologues of LOG [cytosol], hydrolase activity, hydrolyzing N-glycosyl compounds (EC 3.2.2)
Where:
  D-ribose 5-phosphate = D-ribofuranose 5-phosphate(2-)
  Homologues of LOG = any of NC13G0026310, NC1G0110260

Step 11: Localization of AFB2
Inputs: Homologues of AFB2 [cytosol]
Outputs: Homologues of AFB like (LOC_Os11g31620) [nucleoplasm]
Where:
  Homologues of AFB2 = any of NC7G0236170, NC7G0236230
  Homologues of AFB like (LOC_Os11g31620) = any of NC7G0236170, NC7G0236230

Members (15): NC10G0143520, NC12G0185900, NC13G0026310, NC14G0011120, NC14G0281970, NC1G0110260, NC1G0260290, NC3G0227020, NC4G0022870, NC4G0199540, NC5G0262150, NC6G0040920, NC7G0236170, NC7G0236230, NC9G0271710

Pathway: Reproductive meristem phase change
Plant Reactome R-NCO-9608575; GO: vegetative to reproductive phase transition of meristem (GO:0010228)

Parent pathway: Reproductive structure development